Organism: Polaribacter vadi. Proteins placed by automatic annotation (unreviewed entries).

Member: aldose 1-epimerase (EC 5.1.3.3). Genes: LPB3_05920 (A0A1B8TZH8)
  alpha-D-glucose = beta-D-glucose [RHEA:10264]

Pathway: hexose metabolism (carbohydrate metabolism) in Polaribacter vadi.
